Tricarboxylic acid cycle in Blastocystis sp. ATCC 50177/Nand II

Class: Carbohydrate metabolism. Proteins placed by automatic annotation (unreviewed entries).

Sub-pathway: succinate from succinyl-CoA (ligase route)
Step 1 of 1: succinate--CoA ligase (ADP-forming) (EC 6.2.1.5). Genes: AV274_6110 (A0A196S556), AV274_5644 (A0A196S6H2), AV274_4385 (A0A196SCN8)
  succinate + ATP + CoA = succinyl-CoA + ADP + phosphate [RHEA:17661]

Sub-pathway: fumarate from succinate (eukaryal route)
Step 1 of 1: succinate dehydrogenase (EC 1.3.5.1). Genes: AV274_6201 (A0A196S712), AV274_3986 (A0A196SDS3), AV274_2834 (A0A196SEK7), AV274_2423 (A0A196SHQ5), AV274_2158 (A0A196SIX6)
  a quinone + succinate = fumarate + a quinol [RHEA:40523]
